A KEGG organism pathway
Organism: Polaromonas sp. JS666 (Prokaryotes > Bacteria > Betaproteobacteria > Polaromonas)
Projected from a reference pathway through KEGG orthologs, so not all of it need apply to this organism.

Reaction sequence 1:
1. D-Fructose 6-phosphate + D-Glyceraldehyde 3-phosphate <=> D-Erythrose 4-phosphate + D-Xylulose 5-phosphate (R01067, EC 2.2.1.1). Catalysed by transketolase: Bpro_4827, Bpro_1461, Bpro_1462, Bpro_4349.
2. D-Erythrose 4-phosphate + D-Fructose 6-phosphate <=> Sedoheptulose 7-phosphate + D-Glyceraldehyde 3-phosphate. Sedoheptulose 7-phosphate + D-Glyceraldehyde 3-phosphate <=> D-Erythrose 4-phosphate + D-Fructose 6-phosphate (R08575, EC 2.2.1.2). Catalysed by transaldolase: Bpro_4350, Bpro_0752.
3. Sedoheptulose 7-phosphate + D-Glyceraldehyde 3-phosphate <=> D-Ribose 5-phosphate + D-Xylulose 5-phosphate (R01641, EC 2.2.1.1). Catalysed by transketolase: Bpro_4827, Bpro_1461, Bpro_1462, Bpro_4349.
4. D-Xylulose 5-phosphate <=> D-Ribulose 5-phosphate. D-Ribulose 5-phosphate <=> D-Xylulose 5-phosphate (R01529, EC 5.1.3.1). Catalysed by ribulose-phosphate 3-epimerase: Bpro_4466.
5. D-Ribulose 5-phosphate <=> D-Ribose 5-phosphate. D-Ribose 5-phosphate <=> D-Ribulose 5-phosphate (R01056, EC 5.3.1.6). Catalysed by ribose 5-phosphate isomerase A: Bpro_2857; ribose 5-phosphate isomerase B: Bpro_1460.

Reaction sequence 2:
1. beta-D-Glucose 6-phosphate => D-Glucono-1,5-lactone 6-phosphate. beta-D-Glucose 6-phosphate + NADP+ <=> D-Glucono-1,5-lactone 6-phosphate + NADPH + H+ (R02736, EC 1.1.1.363, 1.1.1.49). Catalysed by glucose-6-phosphate 1-dehydrogenase: Bpro_0751.
2. D-Glucono-1,5-lactone 6-phosphate => 6-Phospho-D-gluconate. D-Glucono-1,5-lactone 6-phosphate + H2O <=> 6-Phospho-D-gluconate (R02035, EC 3.1.1.31). Catalysed by 6-phosphogluconolactonase: Bpro_3874.
3. 6-Phospho-D-gluconate => 2-Dehydro-3-deoxy-6-phospho-D-gluconate. 6-Phospho-D-gluconate <=> 2-Dehydro-3-deoxy-6-phospho-D-gluconate + H2O (R02036, EC 4.2.1.12). Catalysed by phosphogluconate dehydratase: Bpro_3551.
4. 2-Dehydro-3-deoxy-6-phospho-D-gluconate <=> D-Glyceraldehyde 3-phosphate + Pyruvate (R05605, EC 4.1.2.14). Catalysed by 2-dehydro-3-deoxyphosphogluconate aldolase / (4S)-4-hydroxy-2-oxoglutarate aldolase: Bpro_3550.

Reaction sequence 3 (genes listed for only part of it):
1. beta-D-Glucose 6-phosphate => D-Glucono-1,5-lactone 6-phosphate. Reaction R02736 (Bpro_0751), as in step 1 of reaction sequence 2. Alternatively: beta-D-Glucose 6-phosphate + NAD+ <=> D-Glucono-1,5-lactone 6-phosphate + NADH + H+ (R10907, EC 1.1.1.363). Catalysed by glucose-6-phosphate 1-dehydrogenase: Bpro_0751.
2. D-Glucono-1,5-lactone 6-phosphate => 6-Phospho-D-gluconate. Reaction R02035 (Bpro_3874), as in step 2 of reaction sequence 2.
3. 6-Phospho-D-gluconate => D-Ribulose 5-phosphate. Reaction R01528 or R10221. No gene is listed for this step.
4. D-Ribulose 5-phosphate <=> D-Xylulose 5-phosphate. Reaction R01529 (Bpro_4466), as in step 4 of reaction sequence 1.
5. From the product of step 3: D-Ribulose 5-phosphate <=> D-Ribose 5-phosphate. Reaction R01056 (Bpro_2857, Bpro_1460), as in step 5 of reaction sequence 1.
6. D-Ribose 5-phosphate + D-Xylulose 5-phosphate <=> Sedoheptulose 7-phosphate + D-Glyceraldehyde 3-phosphate. Reaction R01641 (Bpro_4827, Bpro_1461, Bpro_1462, Bpro_4349), as in step 3 of reaction sequence 1.
7. Sedoheptulose 7-phosphate + D-Glyceraldehyde 3-phosphate <=> D-Erythrose 4-phosphate + D-Fructose 6-phosphate. Reaction R08575 (Bpro_4350, Bpro_0752), as in step 2 of reaction sequence 1.
8. D-Erythrose 4-phosphate + D-Xylulose 5-phosphate <=> D-Fructose 6-phosphate + D-Glyceraldehyde 3-phosphate. Reaction R01067 (Bpro_4827, Bpro_1461, Bpro_1462, Bpro_4349), as in step 1 of reaction sequence 1.
9. D-Fructose 6-phosphate <=> alpha-D-Glucose 6-phosphate. alpha-D-Glucose 6-phosphate <=> D-Fructose 6-phosphate (R13199, EC 5.3.1.9). Catalysed by glucose-6-phosphate isomerase: Bpro_0753.
10. alpha-D-Glucose 6-phosphate <=> beta-D-Glucose 6-phosphate (R02739, EC 5.3.1.9). Catalysed by glucose-6-phosphate isomerase: Bpro_0753.

Reaction sequence 4 (genes listed for only part of it):
1. D-Ribulose 5-phosphate + Formaldehyde <=> D-arabino-Hex-3-ulose 6-phosphate. Reaction R05338. No gene is listed for this step.
2. D-arabino-Hex-3-ulose 6-phosphate <=> D-Fructose 6-phosphate. Reaction R05339. No gene is listed for this step.
3. D-Fructose 6-phosphate => D-Fructose 1,6-bisphosphate. ATP + D-Fructose 6-phosphate <=> ADP + D-Fructose 1,6-bisphosphate (R00756, EC 2.7.1.11). Catalysed by 6-phosphofructokinase 2: Bpro_2756.
4. D-Fructose 1,6-bisphosphate <=> D-Glyceraldehyde 3-phosphate. D-Fructose 1,6-bisphosphate <=> Glycerone phosphate + D-Glyceraldehyde 3-phosphate (R01068, EC 4.1.2.13). Catalysed by fructose-bisphosphate aldolase, class I: Bpro_4741; fructose-bisphosphate aldolase, class II: Bpro_4630.

Further reactions:
  D-Ribose 5-phosphate <=> 5-Phospho-alpha-D-ribose 1-diphosphate. ATP + D-Ribose 5-phosphate <=> AMP + 5-Phospho-alpha-D-ribose 1-diphosphate (R01049, EC 2.7.6.1). Catalysed by ribose-phosphate pyrophosphokinase: Bpro_1193, Bpro_1293.
  2-Dehydro-3-deoxy-D-gluconate => 2-Dehydro-3-deoxy-6-phospho-D-gluconate. ATP + 2-Dehydro-3-deoxy-D-gluconate <=> ADP + 2-Dehydro-3-deoxy-6-phospho-D-gluconate (R01541, EC 2.7.1.45). Catalysed by 2-dehydro-3-deoxygluconokinase: Bpro_1737, Bpro_5091.
  6-Phospho-D-gluconate => 6-Phospho-2-dehydro-D-gluconate. 6-Phospho-D-gluconate + NAD+ <=> 6-Phospho-2-dehydro-D-gluconate + NADH + H+ (R02032, EC 1.1.1.43). Catalysed by phosphogluconate 2-dehydrogenase: Bpro_1736.
  6-Phospho-D-gluconate => 6-Phospho-2-dehydro-D-gluconate. 6-Phospho-D-gluconate + NADP+ <=> 6-Phospho-2-dehydro-D-gluconate + NADPH + H+ (R02034, EC 1.1.1.43). Catalysed by phosphogluconate 2-dehydrogenase: Bpro_1736.
  D-Fructose 1,6-bisphosphate => D-Fructose 6-phosphate. D-Fructose 1,6-bisphosphate + H2O <=> D-Fructose 6-phosphate + Orthophosphate (R00762, EC 3.1.3.11). Catalysed by fructose-1,6-bisphosphatase I: Bpro_1586.
  alpha-D-Glucose 6-phosphate <=> beta-D-Fructose 6-phosphate (R02740, EC 5.3.1.9). Catalysed by glucose-6-phosphate isomerase: Bpro_0753.
  D-Gluconic acid => 6-Phospho-D-gluconate. ATP + D-Gluconic acid <=> ADP + 6-Phospho-D-gluconate (R01737, EC 2.7.1.12). Catalysed by gluconokinase: Bpro_3525.
  D-Gluconic acid <=> 2-Keto-D-gluconic acid. D-Gluconic acid + NADP+ <=> 2-Keto-D-gluconic acid + NADPH + H+ (R01739, EC 1.1.1.215). Catalysed by glyoxylate/hydroxypyruvate/2-ketogluconate reductase: Bpro_3078.
  D-Glycerate => 2-Phospho-D-glycerate. D-Glycerate + ATP <=> 2-Phospho-D-glycerate + ADP (R08572, EC 2.7.1.165). Catalysed by glycerate 2-kinase: Bpro_1434.
  D-Glucono-1,5-lactone => D-Gluconic acid. D-Glucono-1,5-lactone + H2O <=> D-Gluconic acid (R01519, EC 3.1.1.17). Catalysed by gluconolactonase: Bpro_4512.
  D-Ribose <=> D-Ribose 5-phosphate. ATP + D-Ribose <=> ADP + D-Ribose 5-phosphate (R01051, EC 2.7.1.15). Catalysed by ribokinase: Bpro_2205.
  Deoxyribose <=> 2-Deoxy-D-ribose 5-phosphate. 2-Deoxy-D-ribose 5-phosphate + ADP <=> Deoxyribose + ATP (R02750, EC 2.7.1.15). Catalysed by ribokinase: Bpro_2205.

This pathway is Pentose phosphate pathway - Polaromonas sp. JS666.
KEGG pathway pol00030
Class: Metabolism > Carbohydrate metabolism

Modules complete in this genome:
  PRPP biosynthesis, ribose-5P => PRPP (M00005)
  Pentose phosphate pathway, non-oxidative phase, fructose-6P => ribose-5P (M00007)
  Entner-Doudoroff pathway, glucose-6P => glyceraldehyde-3P + pyruvate (M00008)
